EMBL GEMs Desulfovibrio bastinii DSM 16055: Transport, Outer Membrane Porin
Organism: Desulfovibrio bastinii DSM 16055
60 reactions and 4 genes.
The model file names no subsystems; reactions are grouped by the subsystem or pathway that their identifiers have in BiGG, VMH, KEGG or MetaCyc, so a group may be only a fragment of its pathway.

reaction | equation | compartment | EC | gene rule | PMID
3hoxpactex: 3 hydroxyphenylacetic acid transport via diffusion extracellular to periplasm | 3 Hydroxyphenylacetic acid [extracellular space] <=> 3 Hydroxyphenylacetic acid [periplasm] | several | - | - | -
ACtex: Acetate transport via diffusion (extracellular to periplasm) | Acetate [extracellular space] <=> Acetate [periplasm] | several | - | WP_027178316.1 or WP_027179102.1 | -
ARGtex: L-arginine transport via diffusion (extracellular to periplasm) | L-Arginine [extracellular space] <=> L-Arginine [periplasm] | several | - | - | -
ASPtex: L-aspartate transport via diffusion (extracellular to periplasm) | L-Aspartate [extracellular space] <=> L-Aspartate [periplasm] | several | - | - | -
BUTtex: Butyrate transport via diffusion (extracellular to periplasm) | Butyrate (n-C4:0) [extracellular space] <=> Butyrate (n-C4:0) [periplasm] | several | - | WP_027178316.1 or WP_027179102.1 | -
CA2tex: Calcium (Ca+2) transport via diffusion (extracellular to periplasm) | Calcium [extracellular space] <=> Calcium [periplasm] | several | 3.6.3.8 | WP_027178316.1 or WP_027179102.1 | -
CD2tex: Cadmium (Cd+2) transport via diffusion (extracellular to periplasm) | Cadmium [extracellular space] <=> Cadmium [periplasm] | several | - | WP_027178316.1 or WP_027179102.1 | -
CGLYtex: L-Cysteinylglycine transport via diffusion (extracellular to periplasm) | Cys-Gly [extracellular space] <=> Cys-Gly [periplasm] | several | - | - | -
CHLtex: Choline transport via diffusion (extracellular to periplasm) | Choline [extracellular space] <=> Choline [periplasm] | several | - | - | -
CHTBStex: Chitobiose transport via diffusion (extracellular to periplasm) | N,N'-diacetylchitobiose [extracellular space] <=> N,N'-diacetylchitobiose [periplasm] | several | - | - | -
CLtex: Chloride (Cl-1) transport via diffusion (extracellular to periplasm) | Chloride [extracellular space] <=> Chloride [periplasm] | several | - | WP_027178316.1 or WP_027179102.1 | -
CO2tex: CO2 transport via diffusion (extracellular to periplasm) | CO2 [extracellular space] <=> CO2 [periplasm] | several | - | WP_027178316.1 or WP_027179102.1 | -
COBALT2tex: Cobalt (Co+2) transport via diffusion (extracellular to periplasm) | Co2+ [extracellular space] <=> Co2+ [periplasm] | several | - | WP_027178316.1 or WP_027179102.1 | -
CU2tex: Copper (Cu+2) transport via diffusion (extracellular to periplasm) | Cu2+ [extracellular space] <=> Cu2+ [periplasm] | several | - | WP_027178316.1 or WP_027179102.1 | -
CYNTtex: Cyanate transport via diffusion (extracellular to periplasm) | Cyanate [extracellular space] <=> Cyanate [periplasm] | several | - | - | -
DALAtex: D-Alanine transport via diffusion (extracellular to periplasm) | D-Alanine [extracellular space] <=> D-Alanine [periplasm] | several | - | - | -
DDGLCNtex: 2-dehydro-3-deoxy-D-gluconate transport via diffusion (extracellular to periplasm) | 2-Dehydro-3-deoxy-D-gluconate [extracellular space] <=> 2-Dehydro-3-deoxy-D-gluconate [periplasm] | several | - | - | -
ETOHtex: Ethanol transport via diffusion (extracellular to periplasm) | Ethanol [extracellular space] <=> Ethanol [periplasm] | several | - | WP_027178316.1 or WP_027179102.1 | -
FE2tex: Iron (II) transport via diffusion (extracellular to periplasm) | Fe2+ [extracellular space] <=> Fe2+ [periplasm] | several | - | WP_027178316.1 or WP_027179102.1 | -
FORtex: Formate transport via diffusion (extracellular to periplasm) | Formate [extracellular space] <=> Formate [periplasm] | several | - | WP_027178316.1 or WP_027179102.1 | -
GALURtex: D-galacturonate transport via diffusion (extracellular to periplasm) | D-Galacturonate [extracellular space] <=> D-Galacturonate [periplasm] | several | - | WP_027178316.1 or WP_027179102.1 | -
GLCURtex: D-glucuronat transport via diffusion (extracellular to periplasm) | D-Glucuronate [extracellular space] <=> D-Glucuronate [periplasm] | several | - | WP_027178316.1 or WP_027179102.1 | -
GLNtex: L-glutamine transport via diffusion (extracellular to periplasm) | L-Glutamine [extracellular space] <=> L-Glutamine [periplasm] | several | - | - | -
GLYC3Ptex: Glycerol-3-phosphate transport via diffusion (extracellular to periplasm) | Glycerol 3-phosphate [extracellular space] <=> Glycerol 3-phosphate [periplasm] | several | - | - | -
GLYCtex: Glycerol transport via diffusion (extracellular to periplasm) | Glycerol [extracellular space] <=> Glycerol [periplasm] | several | - | WP_027178316.1 or WP_027179102.1 | -
GLYtex: Glycine transport via diffusion (extracellular to periplasm) | Glycine [extracellular space] <=> Glycine [periplasm] | several | - | - | -
H2Otex: H2O transport via diffusion (extracellular to periplasm) | H2O [extracellular space] <=> H2O [periplasm] | several | - | WP_027178316.1 or WP_027179102.1 or WP_027180392.1 or WP_051294845.1 (can also be spontaneous) | -
H2Stex: H2s transport via diffusion (extracellular to periplasm) | Hydrogen sulfide [extracellular space] <=> Hydrogen sulfide [periplasm] | several | - | - | -
H2tex: Hydrogen transport via diffusion (extracellular to periplasm) | H2 [extracellular space] <=> H2 [periplasm] | several | - | WP_027178316.1 or WP_027179102.1 | -
HIStex: L-histidine transport via diffusion (extracellular to periplasm) | L-Histidine [extracellular space] <=> L-Histidine [periplasm] | several | - | - | -
Htex: Proton transport via diffusion (extracellular to periplasm) | H+ [extracellular space] <=> H+ [periplasm] | several | - | WP_027178316.1 or WP_027179102.1 | -
HYXNtex: Hypoxanthine transport via diffusion (extracellular to periplasm) | Hypoxanthine [extracellular space] <=> Hypoxanthine [periplasm] | several | - | WP_027178316.1 or WP_027179102.1 | -
ILEtex: L-isoleucine transport via diffusion (extracellular to periplasm) | L-Isoleucine [extracellular space] <=> L-Isoleucine [periplasm] | several | - | WP_027178316.1 or WP_027179102.1 | -
Ktex: Potassium transport via diffusion (extracellular to periplasm) | Potassium [extracellular space] <=> Potassium [periplasm] | several | - | WP_027178316.1 or WP_027179102.1 | -
LEUtex: L-leucine transport via diffusion (extracellular to periplasm) | L-Leucine [extracellular space] <=> L-Leucine [periplasm] | several | - | WP_027178316.1 or WP_027179102.1 | -
LYStex: L-lysine transport via diffusion (extracellular to periplasm) | L-Lysine [extracellular space] <=> L-Lysine [periplasm] | several | - | WP_027178316.1 or WP_027179102.1 | -
MEOHtex: Methanol transport via diffusion (extracellular to periplasm) | Methanol [extracellular space] <=> Methanol [periplasm] | several | - | WP_027178316.1 or WP_027179102.1 | -
METtex: L-methionine transport via diffusion (extracellular to periplasm) | L-Methionine [extracellular space] <=> L-Methionine [periplasm] | several | - | - | -
MG2tex: Magnesium (Mg+2) transport via diffusion (extracellular to periplasm) | Magnesium [extracellular space] <=> Magnesium [periplasm] | several | - | WP_027178316.1 or WP_027179102.1 | -
MNtex: Manganese (Mn+2) transport via diffusion (extracellular to periplasm) | Mn2+ [extracellular space] <=> Mn2+ [periplasm] | several | - | WP_027178316.1 or WP_027179102.1 | -
NAtex: Sodium transport via diffusion (extracellular to periplasm) | Sodium [extracellular space] <=> Sodium [periplasm] | several | - | WP_027178316.1 or WP_027179102.1 | -
NH4tex: Ammonia transport via diffusion (extracellular to periplasm) | Ammonium [extracellular space] <=> Ammonium [periplasm] | several | - | WP_027178316.1 or WP_027179102.1 (can also be spontaneous) | -
NI2tex: Nickel transport via diffusion (extracellular to periplasm) | Nickel [extracellular space] <=> Nickel [periplasm] | several | - | WP_027178316.1 or WP_027179102.1 | -
NO2tex: Nitrite transport via diffusion (extracellular to periplasm) | Nitrite [extracellular space] <=> Nitrite [periplasm] | several | - | WP_027178316.1 or WP_027179102.1 | -
NO3tex: Nitrate transport via diffusion (extracellular to periplasm) | Nitrate [extracellular space] <=> Nitrate [periplasm] | several | - | WP_027178316.1 or WP_027179102.1 | -
PHEtex: L-phenylalanine transport via diffusion (extracellular to periplasm) | L-Phenylalanine [extracellular space] <=> L-Phenylalanine [periplasm] | several | - | - | -
PItex: Phosphate transport via diffusion (extracellular to periplasm) | Phosphate [extracellular space] <=> Phosphate [periplasm] | several | - | WP_027178316.1 or WP_027179102.1 | -
PPAtex: Propionate transport via diffusion | Propionate (n-C3:0) [extracellular space] <=> Propionate (n-C3:0) [periplasm] | several | - | WP_027178316.1 or WP_027179102.1 | -
PROGLYtex: L-Prolinylglycine transport via diffusion (extracellular to periplasm) | L-Prolinylglycine [extracellular space] <=> L-Prolinylglycine [periplasm] | several | - | - | -
PTRCtex: Putrescine transport via diffusion (extracellular to periplasm) | Putrescine [extracellular space] <=> Putrescine [periplasm] | several | - | - | -
PYRtex: Pyruvate transport via diffusion (extracellular to periplasm) | Pyruvate [extracellular space] <=> Pyruvate [periplasm] | several | - | WP_027178316.1 or WP_027179102.1 | -
SO3tex: Sulfite transport via diffusion (extracellular to periplasm) | Sulfite [extracellular space] <=> Sulfite [periplasm] | several | - | WP_027178316.1 or WP_027179102.1 | -
SO4tex: Sulfate transport via diffusion (extracellular to periplasm) | Sulfate [extracellular space] <=> Sulfate [periplasm] | several | - | WP_027178316.1 or WP_027179102.1 | -
SPMDtex: Spermidine transport via diffusion (extracellular to periplasm) | Spermidine [extracellular space] <=> Spermidine [periplasm] | several | - | - | -
TARTRtex: Tartrate transport via diffusion (extracellular to periplasm) | L-tartrate [extracellular space] <=> L-tartrate [periplasm] | several | - | - | -
TSULtex: Thiosulfate transport via diffusion (extracellular to periplasm) | Thiosulfate [extracellular space] <=> Thiosulfate [periplasm] | several | - | WP_027178316.1 or WP_027179102.1 | -
TYRtex: L-tyrosine transport via diffusion (extracellular to periplasm) | L-Tyrosine [extracellular space] <=> L-Tyrosine [periplasm] | several | - | - | -
VALtex: L-valine transport via diffusion (extracellular to periplasm) | L-Valine [extracellular space] <=> L-Valine [periplasm] | several | - | WP_027178316.1 or WP_027179102.1 | -
XANtex: Xanthine transport via diffusion (extracellular to periplasm) | Xanthine [extracellular space] <=> Xanthine [periplasm] | several | - | - | -
Zn2tex: Zinc (Zn+2) transport via diffusion (extracellular to periplasm) | Zinc [extracellular space] <=> Zinc [periplasm] | several | - | WP_027178316.1 or WP_027179102.1 | -